Pectin degradation in Pseudalgibacter alginicilyticus

Class: Glycan metabolism. Proteins placed by automatic annotation (unreviewed entries).

Sub-pathway: 2-dehydro-3-deoxy-D-gluconate from pectin
Step 4 of 5: 5-dehydro-4-deoxy-D-glucuronate isomerase (EC 5.3.1.17). Genes: kduI (APS56_00545, A0A0P0D7I9)
  5-dehydro-4-deoxy-D-glucuronate = 3-deoxy-D-glycero-2,5-hexodiulosonate [RHEA:23896]
